Pathway: Cadherin signaling - Luidia clathrata (European starfish)
KEGG pathway arun04519
Organism: Luidia clathrata (European starfish) (Eukaryotes > Animals > other Deuterostomes > Echinoderms)
The steps and any description are KEGG's general ones. This genome's genes are matched to them by orthology.

[Interactions and regulation (reference wiring, genes placed by orthology)]
* The complex of 117306964 [C3ORF10] + 117299304 [NCKAP1] + 117293351 [CYFIP] activates 117303169 [ARPC5] group (117303169 [ARPC5], 117306782 [ARPC4], 117290931 [ARPC3], 117293072 [ARPC1A_B], 117291439 [ACTR3], 117298531 [ACTR2], 117300149 [ARPC2]).
* 117303169 [ARPC5] group activates 117292816 [ACTB_G1] group (117292816 [ACTB_G1], 117294836 [ACTB_G1], 117297495 [ACTB_G1], 117299946 [ACTB_G1], 117300366 [ACTB_G1], 117302193 [ACTB_G1], 117304709 [ACTB_G1]).
* 117307123 [WNT16] group (117307123 [WNT16], 117302391 [WNT4], 117291877 [WNT1], 117304672 [WNT2], 117291328 [WNT3], 117303732 [WNT5], 117291831 [WNT6], 117295980 [WNT7], 117302257 [WNT7], 117303881 [WNT8], 117291401 [WNT10], 117298603 [WNT11], 117291158 [WNT9]) activates the complex of 117305026 [LRP5_6] + 117296915 [FZD9_10] group (117296915 [FZD9_10], 117291556 [FZD5_8], 117291938 [FZD1_7], 117296512 [FZD4]).
* The complex of 117305026 [LRP5_6] + 117296915 [FZD9_10] group activates 117302203 [DVL].
* 117302203 [DVL] inhibits the complex of 117301274 [GSK3B] + 117292979 [AXIN1] + 117287800 [APC].
* 117299096 [CTNND2] activates 117302911 [VAV].
* 117299096 [CTNND2] inhibits 117307353 [RHOA].
* 117302911 [VAV] activates 117295278 [CDC42]/117302107 [CDC42] and 117292109 [RAC1]/117292110 [RAC1]/117298312 [RAC1].
* 117307353 [RHOA] activates 117304329 [ROCK2].
* 117304329 [ROCK2] indirectly activates 117304139 [IKBKA].
* 117291781 [CTNNB1] indirectly activates 117291781 [CTNNB1].
* 117291781 [CTNNB1] dissociates from 117294788 [CTNNA].
* 117291781 [CTNNB1] activates the complex of 117306352 [TCF7L2] + 117293238 [EP300].
* 117294788 [CTNNA] inhibits 117304139 [IKBKA].
* 117301274 [GSK3B] inhibits 117291781 [CTNNB1] by phosphorylation.
* 117292979 [AXIN1] activates the complex of 117301274 [GSK3B] + 117287800 [APC] + 117295013 [CSNK1A]/117295017 [CSNK1A]/117295018 [CSNK1A].
* 117291781 [CTNNB1] binds 117294788 [CTNNA].
* 117294788 [CTNNA] binds 117289105 [AJUBA], 117292816 [ACTB_G1] group and 117296330 [AF6]/117299111 [VCL]/117290418 [ACTN1_4].
* 117294788 [CTNNA] activates the complex of 117293623 [WWC1] + 117290713 [NF2].
* 117289105 [AJUBA] indirectly activates the complex of 117291236 [TEAD] + 117299016 [YAP1].
* 117289105 [AJUBA] inhibits the complex of 117296978 [LATS1_2] + 117303794 [MOB1].
* The complex of 117296978 [LATS1_2] + 117303794 [MOB1] inhibits the complex of 117291236 [TEAD] + 117299016 [YAP1] by phosphorylation.
* 117296330 [AF6]/117299111 [VCL]/117290418 [ACTN1_4] binds 117292816 [ACTB_G1] group.
* 117293623 [WWC1] activates the complex of 117296978 [LATS1_2] + 117303794 [MOB1].
* 117290713 [NF2] activates the complex of 117288908 [SAV1] + 117300664 [STK3].
* The complex of 117288908 [SAV1] + 117300664 [STK3] activates 117296978 [LATS1_2] by phosphorylation.
* 117293727 [PCDHD1] inhibits 117287952 [PPP1C]/117290923 [PPP1C]/117292145 [PPP1C] and 117291781 [CTNNB1].
* 117306750 [P38] activates 117290380 [TAO].
* 117291615 [EGFR] indirectly activates 117291494 [RRAS2]/117299787 [MRAS]/117299255 [KRAS].
* 117296124 [MAP2K1] activates 117289998 [ERK] by phosphorylation.
* The complex of 117306964 [C3ORF10] + 117299304 [NCKAP1] + 117293351 [CYFIP] activates 117303169 [ARPC5] group.
* 117292816 [ACTB_G1] group indirectly activates 117294068 [GABRA]/117293318 [GABRB]/117293843 [GABRB].
* 117299108 [SHOC2] activates 117291494 [RRAS2]/117299787 [MRAS]/117299255 [KRAS].
* 117303736 [PCDH15] binds the complex of 117298836 [LHFPL]/117305892 [LHFPL]/117307074 [LHFPL] + 117292572 [TMC]/117292903 [TMC].
* 117304909 [USH1C]/117292799 [USH1G] binds 117288262 [MYO1] group (117288262 [MYO1], 117295515 [MYO1], 117305790 [MYO1], 117298955 [MYO7A]).
* 117307123 [WNT16] group activates the complex of 117305026 [LRP5_6] + 117296915 [FZD9_10] group.
* The complex of 117305026 [LRP5_6] + 117296915 [FZD9_10] group indirectly activates 117291781 [CTNNB1].
* 117291781 [CTNNB1] activates the complex of 117306352 [TCF7L2] + 117293238 [EP300].
* 117305510 [DCHS1_2] binds 117305588 [FAT4].
* 117305588 [FAT4] binds the complex of 117297702 [MPDZ] + 117292918 [MPP5] and 117302292 [RERE].
* 117307058 [CELSR1] binds the complex of 117307058 [CELSR1] + 117301460 [VANGL].
* 117293394 [FAT1_3] binds 117302292 [RERE], 117299304 [NCKAP1]/117293351 [CYFIP]/117306964 [C3ORF10] and 117300602 [EVL].
* 117301460 [VANGL] activates 117304627 [PRICKLE].
* 117303732 [WNT5]/117298603 [WNT11] activates the complex of 117307058 [CELSR1] + 117296915 [FZD9_10] group.
* The complex of 117307058 [CELSR1] + 117296915 [FZD9_10] group activates the complex of 117302203 [DVL] + 117297113 [ANKRD6].
* The complex of 117302203 [DVL] + 117297113 [ANKRD6] activates 117290542 [DAAM].
* The complex of 117302203 [DVL] + 117297113 [ANKRD6] indirectly activates 117292109 [RAC1]/117292110 [RAC1]/117298312 [RAC1].
* 117290542 [DAAM] dissociates from 117307353 [RHOA].
* 117307353 [RHOA] indirectly activates 117303638 [JNK].
* 117292109 [RAC1]/117292110 [RAC1]/117298312 [RAC1] indirectly activates 117303638 [JNK].

[Genes]
* 117299096: armadillo repeat protein deleted in velo-cardio-facial syndrome homolog isoform X1 [K23491]
* 117302911: guanine nucleotide exchange factor VAV2-like isoform X1 [K05730]
* 117295278: cell division control protein 42 homolog [K04393]
* 117302107: cell division control protein 42 homolog [K04393]
* 117292109: ras-related C3 botulinum toxin substrate 1-like [K04392]
* 117292110: ras-related C3 botulinum toxin substrate 1 [K04392]
* 117298312: ras-related protein Rac1-like [K04392]
* 117307353: ras-like GTP-binding protein RHO [K04513]
* 117304329: rho-associated protein kinase 2-like isoform X1 [K17388; EC 2.7.11.39]
* 117291781: catenin beta-like [K02105]
* 117304672: protein Wnt-2b-A-like [K00182]
* 117291328: proto-oncogene Wnt-3-like [K00312]
* 117302391: protein Wnt-4-like [K00408]
* 117303732: protein Wnt-5b-like [K00444]
* 117291831: protein Wnt-6-like [K00445]
* 117295980: protein Wnt-7b-like [K00572]
* 117302257: protein Wnt-7b-like isoform X1 [K00572]
* 117303881: protein Wnt-8-like [K00714]
* 117291158: protein Wnt-9a-like isoform X1 [K01064]
* 117291401: protein Wnt-10b-like [K01357]
* 117298603: protein Wnt-11b-2-like [K01384]
* 117307123: protein Wnt-16-like [K01558]
* 117291877: protein Wnt-1-like [K03209]
* 117296512: frizzled-4-like [K02354]
* 117291556: frizzled-5-like [K02375]
* 117291938: frizzled-2-like [K02432]
* 117296915: frizzled-9-like [K02842]
* 117305026: low-density lipoprotein receptor-related protein 6-like [K03068]
* 117302203: segment polarity protein dishevelled homolog DVL-3-like isoform X1 [K02353]
* 117301274: glycogen synthase kinase-3 beta-like isoform X1 [K03083; EC 2.7.11.26]
* 117292979: axin-1-like [K02157]
* 117287800: adenomatous polyposis coli protein-like [K02085]
* 117306352: transcription factor 7-like 2 isoform X1 [K04491]
* 117293238: CREB-binding protein-like isoform X1 [K04498; EC 2.3.1.48]
* 117294788: catenin alpha-2-like isoform X1 [K05691]
* 117304139: inhibitor of nuclear factor kappa-B kinase subunit alpha-like [K04467; EC 2.7.11.10]
* 117292980: proto-oncogene c-Rel-like [K04735]
* 117293623: protein KIBRA-like [K16685]
* 117290713: merlin-like [K16684]
* 117303794: MOB kinase activator 1B [K06685]
* 117296978: serine/threonine-protein kinase LATS1-like isoform X1 [K08791; EC 2.7.11.1]
* 117300664: serine/threonine-protein kinase 3-like isoform X1 [K04412]
* 117288908: protein salvador homolog 1-like [K16686]
* 117299016: transcriptional coactivator YAP1-A-like isoform X1 [K16687]
* 117291236: transcriptional enhancer factor TEF-1-like isoform X1 [K09448]
* 117289105: Wilms tumor protein 1-interacting protein homolog isoform X1 [K16682]
* 117292816: actin-42A-like [K05692]
* 117294836: actin, muscle [K05692]
* 117297495: actin, cytoplasmic-like [K05692]
* 117299946: actin, cytoplasmic-like [K05692]
* 117300366: actin, cytoplasmic [K05692]
* 117302193: actin, cytoplasmic-like [K05692]
* 117304709: actin-5-like [K05692]
* 117296330: afadin-like isoform X1 [K05702]
* 117299111: vinculin-like isoform X1 [K05700]
* 117290418: alpha-actinin-1-like isoform X1 [K05699]
* 117291615: epidermal growth factor receptor-like isoform X1 [K04361; EC 2.7.10.1]
* 117290835: muscle, skeletal receptor tyrosine protein kinase-like [K04362; EC 2.7.10.1]
* 117294893: fibroblast growth factor receptor-like isoform X1 [K04362; EC 2.7.10.1]
* 117301368: proto-oncogene tyrosine-protein kinase ROS-like isoform X1 [K04362; EC 2.7.10.1]
* 117301480: fibroblast growth factor receptor 1-like [K04362; EC 2.7.10.1]
* 117301536: proto-oncogene tyrosine-protein kinase receptor Ret-like [K04362; EC 2.7.10.1]
* 117301646: tyrosine kinase receptor Cad96Ca-like isoform X1 [K04362; EC 2.7.10.1]
* 117301660: tyrosine kinase receptor Cad96Ca-like isoform X1 [K04362; EC 2.7.10.1]
* 117304945: fibroblast growth factor receptor 1-like isoform X1 [K04362; EC 2.7.10.1]
* 117305077: fibroblast growth factor receptor 3-like [K04362; EC 2.7.10.1]
* 117305108: ephrin type-B receptor 3-like [K04362; EC 2.7.10.1]
* 117305207: fibroblast growth factor receptor 3-like [K04362; EC 2.7.10.1]
* 117305343: tyrosine kinase receptor Cad96Ca-like [K04362; EC 2.7.10.1]
* 117305799: tyrosine kinase receptor Cad96Ca-like [K04362; EC 2.7.10.1]
* 117305801: tyrosine kinase receptor Cad96Ca-like [K04362; EC 2.7.10.1]
* 117305802: tyrosine kinase receptor Cad96Ca-like [K04362; EC 2.7.10.1]
* 117306638: fibroblast growth factor receptor 2-like [K04362; EC 2.7.10.1]
* 117299295: plexin-A4-like [K05099; EC 2.7.10.1]
* 117303779: hepatocyte growth factor receptor-like isoform X1 [K05099; EC 2.7.10.1]
* 117299255: GTPase HRas isoform X1 [K07827]
* 117299787: ras-related protein M-Ras-like isoform X1 [K07831]
* 117291494: ras-related protein R-Ras2-like [K07830]
* 117296124: dual specificity mitogen-activated protein kinase kinase 1-like [K04368; EC 2.7.12.2]
* 117289998: mitogen-activated protein kinase 1-like [K04371; EC 2.7.11.24]
* 117299108: leucine-rich repeat protein SHOC-2-like isoform X1 [K19613]
* 117289983: 14-3-3 protein beta/alpha-B-like [K16197]
* 117290717: 14-3-3 protein zeta-like [K16197]
* 117305857: 14-3-3-like protein 1 [K16197]
* 117289982: LOW QUALITY PROTEIN: 14-3-3 protein epsilon-like [K06630]
* 117290698: 14-3-3 protein 2-like [K06630]
* 117299304: nck-associated protein 1-like [K05750]
* 117293351: cytoplasmic FMR1-interacting protein 1-like isoform X1 [K05749]
* 117306964: probable protein BRICK1-B [K05752]
* 117298531: actin-related protein 2-B isoform X1 [K17260]
* 117291439: actin-related protein 3 [K18584]
* 117293072: actin-related protein 2/3 complex subunit 1A-like [K05757]
* 117300149: actin-related protein 2/3 complex subunit 2-like [K05758]
* 117290931: actin-related protein 2/3 complex subunit 3-A-like [K05756]
* 117306782: actin-related protein 2/3 complex subunit 4 [K05755]
* 117303169: actin-related protein 2/3 complex subunit 5-B-like [K05754]
* 117304499: focal adhesion kinase 1-like isoform X1 [K05725; EC 2.7.10.2]
* 117295013: casein kinase I-like [K08957; EC 2.7.11.1]
* 117295017: casein kinase I [K08957; EC 2.7.11.1]
* 117295018: casein kinase I-like [K08957; EC 2.7.11.1]
* 117288092: disintegrin and metalloproteinase domain-containing protein 10-like [K06704; EC 3.4.24.81]
* 117288282: disintegrin and metalloproteinase domain-containing protein 10-like [K06704; EC 3.4.24.81]
* 117288283: disintegrin and metalloproteinase domain-containing protein 10-like [K06704; EC 3.4.24.81]
* 117305763: presenilin-1-like isoform X1 [K04522; EC 3.4.23.-]
* 117301652: gamma-secretase subunit PEN-2-like [K06170]
* 117301467: nicastrin-like [K06171]
* 117295890: gamma-secretase subunit Aph-1-like [K06172]
* 117293727: protocadherin-11 X-linked-like [K16498]
* 117287952: serine/threonine-protein phosphatase PP1-beta catalytic subunit [K06269; EC 3.1.3.16]
* 117290923: serine/threonine-protein phosphatase alpha-2 isoform [K06269; EC 3.1.3.16]
* 117292145: serine/threonine-protein phosphatase PP1-gamma catalytic subunit B-like [K06269; EC 3.1.3.16]
* 117298980: tyrosine-protein kinase RYK-like [K05128; EC 2.7.10.1]
* 117290380: serine/threonine-protein kinase TAO3-like isoform X1 [K04429; EC 2.7.11.1]
* 117306750: mitogen-activated protein kinase 14B-like [K04441; EC 2.7.11.24]
* 117294068: gamma-aminobutyric acid receptor subunit alpha-2-like [K05175]
* 117293318: gamma-aminobutyric acid receptor subunit beta-3-like [K05181]
* 117293843: gamma-aminobutyric acid receptor subunit alpha-6-like [K05181]
* 117303736: protocadherin-15-like isoform X1 [K16500]
* 117304909: harmonin-like isoform X1 [K21877]
* 117292799: Usher syndrome type-1G protein-like [K21878]
* 117298955: myosin-VIIa-like [K10359]
* 117288262: unconventional myosin-Ia-like [K10356]
* 117295515: unconventional myosin-Ie-like isoform X1 [K10356]
* 117305790: unconventional myosin-Id-like [K10356]
* 117298836: LHFPL tetraspan subfamily member 6 protein-like isoform X1 [K23893]
* 117305892: LHFPL tetraspan subfamily member 2 protein-like [K23893]
* 117307074: LHFPL tetraspan subfamily member 5 protein-like [K23893]
* 117292572: transmembrane channel-like protein 7 [K21988]
* 117292903: transmembrane channel-like protein 7 [K21988]
* 117305510: protein dachsous-like [K16507]
* 117305588: protocadherin Fat 4-like [K16669]
* 117297702: multiple PDZ domain protein-like isoform X1 [K06095]
* 117292918: MAGUK p55 subfamily member 5-like [K06091]
* 117302292: arginine-glutamic acid dipeptide repeats protein-like [K05628]
* 117293394: protocadherin Fat 1-like isoform X1 [K16506]
* 117300602: vasodilator-stimulated phosphoprotein-like isoform X1 [K23487]
* 117307058: cadherin EGF LAG seven-pass G-type receptor 1-like isoform X1 [K04600]
* 117301460: vang-like protein 2-B [K04510]
* 117304627: prickle-like protein 2 [K04511]
* 117297113: ankyrin repeat domain-containing protein 6-like isoform X1 [K21435]
* 117290542: disheveled-associated activator of morphogenesis 1-A-like isoform X1 [K04512]
* 117303638: stress-activated protein kinase JNK-like [K04440; EC 2.7.11.24]
